Protoheme biosynthesis in Rhodoluna lacicola

Class: Porphyrin-containing compound metabolism. Proteins placed by automatic annotation (unreviewed entries).

Member: coproporphyrinogen III oxidase (coproporphyrin-forming) (EC 1.3.3.15). Genes: Rhola_00002910 (A0A060JLJ1)
  coproporphyrinogen III + 3 O2 = coproporphyrin III + 3 H2O2 [RHEA:43436]
Member: coproporphyrin ferrochelatase (EC 4.99.1.9). Genes: cpfC (Rhola_00002930, A0A060JB93)
  Fe-coproporphyrin III + 2 H(+) = coproporphyrin III + Fe(2+) [RHEA:49572]
